Dorso-ventral axis formation - Xenopus laevis (African clawed frog)
KEGG pathway xla04320
Organism: Xenopus laevis (African clawed frog) (Eukaryotes > Animals > Amphibians > Anura)
Genes are placed on KEGG's reference pathway by orthology. The organism may not use every step.
Class: Organismal Systems > Development and regeneration

Interactions and regulation (reference wiring, genes placed by orthology)
- Key: -> activation, -| inhibition, => induced expression, =| repressed expression, --- binding, -+- dissociation, ..> indirect effect, -/- lost interaction, ... state change.
- egfr.S/egfr.L -> grb2.L/grb2.S
- sos2.L group (sos2.L, sos2.S, sos1.L, sos1.S) --- grb2.L/grb2.S
- kras.L group (kras.L, krasl.S, kras.S, krasl.L) --- grb2.L/grb2.S
- kras.L group -> braf.S/braf.L
- braf.S/braf.L phosphorylates map2k1.S/map2k1.L
- map2k1.S/map2k1.L phosphorylates mapk1.L/mapk1.S
- mapk1.L/mapk1.S phosphorylates ets1.S/ets1.L
- mapk1.L/mapk1.S -| etv6.S/etv6.L

Genes
- 108695242: spire [K02098]
- 108701775: spire [K02098]
- spire2.L (108705360): spire [K02098]
- spire2.S (108715414): spire [K02098]
- spire1.L (108719187): spire [K02098]
- spire1.S (446378): spire [K02098]
- piwil3.L (108708824): piwi-like protein 1 [K02156]
- piwil4.S (108709031): piwi-like protein 4 [K02156]
- piwil2.L (108711618): piwi-like protein 2 [K02156]
- piwil1.L (108716375): piwi-like protein 1 [K02156]
- fmn2.L (108716740): formin-2 [K02184]
- notch1.L (108698191): Notch 1 [K02599]
- notch4.S (108700568): Notch 1 [K02599]
- notch1.S (394367): Notch 1 [K02599]
- cpeb4.S (100505450): cytoplasmic polyadenylation element binding protein 4 S homeolog [K02602]
- cpeb3.L (108696127): cytoplasmic polyadenylation element-binding protein 3 isoform X1 [K02602]
- cpeb3.S (108697402): cytoplasmic polyadenylation element-binding protein 3 isoform X2 [K02602]
- cpeb2.L (108698041): cytoplasmic polyadenylation element-binding protein 2 isoform X1 [K02602]
- cpeb2.S (108706545): cytoplasmic polyadenylation element-binding protein 2 isoform X1 [K02602]
- cpeb4.L (108710949): cytoplasmic polyadenylation element-binding protein 4 isoform X1 [K02602]
- cpeb1.L (399289): cytoplasmic polyadenylation element-binding protein 1-A [K02602]
- cpeb1.S (734470): cytoplasmic polyadenylation element-binding protein 1-B [K02602]
- ets1.S (394371): protein c-ets-1-A [K02678]
- ets1.L (397957): protein c-ets-1-B [K02678]
- sos2.L (108698752): son of sevenless homolog 2 isoform X2 [K03099]
- sos2.S (108699793): son of sevenless homolog 2 [K03099]
- sos1.L (108716660): son of sevenless homolog 1 [K03099]
- sos1.S (108717808): son of sevenless homolog 1 [K03099]
- etv6.S (100174809): ETS variant transcription factor 6 S homeolog [K03211]
- etv6.L (108704376): transcription factor ETV6 [K03211]
- egfr.S (108719997): epidermal growth factor receptor isoform X1 [K04361; EC 2.7.10.1]
- egfr.L (724072): epidermal growth factor receptor isoform X1 [K04361; EC 2.7.10.1]
- grb2.L (399458): growth factor receptor-bound protein 2-A [K04364]
- grb2.S (444095): growth factor receptor-bound protein 2-B [K04364]
- braf.S (398973): B-Raf [K04365; EC 2.7.11.1]
- braf.L (447268): B-Raf proto-oncogene, serine/threonine kinase L homeolog [K04365; EC 2.7.11.1]
- map2k1.S (108712802): dual specificity mitogen-activated protein kinase kinase 1-like [K04368; EC 2.7.12.2]
- map2k1.L (379991): dual specificity mitogen-activated protein kinase kinase 1 [K04368; EC 2.7.12.2]
- mapk1.L (397785): mitogen-activated protein kinase 1 [K04371; EC 2.7.11.24]
- mapk1.S (398985): mitogen-activated protein kinase 1 [K04371; EC 2.7.11.24]
- kras.L (100505423): uncharacterized protein LOC100505423 [K07827]
- krasl.S (108697792): GTPase HRas [K07827]
- kras.S (108712520): GTPase KRas isoform X1 [K07827]
- krasl.L (397771): kirsten rat sarcoma viral oncogene homolog L homeolog [K07827]
- notch2.L (108714488): Notch 2 [K20994]
- notch2.S (108715736): Notch 2 [K20994]
- notch3.L (108711658): neurogenic locus notch homolog protein 2 [K20995]
- notch3.S (108712669): neurogenic locus notch homolog protein 3 isoform X1 [K20995]
